Organism: Secale cereale
Source: MapMan bin assignment (PLAZA 5.0)

Genes assigned to this bin (6):
GWHGASIY013422, GWHGASIY025652, GWHGASIY009478, GWHGASIY009481, GWHGASIY039156, GWHGASIY038580

MapMan bin: Protein biosynthesis > translation initiation > mRNA loading > mRNA poly-A-tail binding factor (PABP)
Identifier: 17.4.2.5
Parent bin: Protein biosynthesis > translation initiation > mRNA loading
